MapMan bin: Lipid metabolism > phytosterol biosynthesis > plant sterol pathway > sterol delta14 reductase
Species: Salvia bowleyana
Database: MapMan bin assignment (PLAZA 5.0)
Identifier: 5.5.1.3
Parent bin: Lipid metabolism > phytosterol biosynthesis > plant sterol pathway

Genes assigned to this bin (1):
- SalBow8G3620
